Organism: Salvia bowleyana
Source: MapMan bin assignment (PLAZA 5.0)

Genes assigned to this bin (1):
- SalBow7G4118

MapMan bin: RNA processing > mRNA silencing > miRNA/siRNA methyltransferase (HEN1)
Identifier: 16.9.3
Parent bin: RNA processing > mRNA silencing
